Pathway: Chloroalkane and chloroalkene degradation - Solimonas sp. K1W22B-7
KEGG pathway sok00625
Organism: Solimonas sp. K1W22B-7 (Prokaryotes > Bacteria > other Gammaproteobacteria > Solimonas)
The steps and any description are KEGG's general ones. This genome's genes are matched to them by orthology.
Only part of this genome's gene assignments is listed here.
Class: Metabolism > Xenobiotics biodegradation and metabolism

[Reactions]
  Chloroacetaldehyde => Chloroacetic acid. Chloroacetaldehyde + NAD+ + H2O <=> Chloroacetic acid + NADH + H+ (R05286, EC 1.2.1.3). Catalysed by aldehyde dehydrogenase (NAD+): D0B54_07305.
  trans-3-Chloroallyl aldehyde => trans-3-Chloroacrylic acid. trans-3-Chloroallyl aldehyde + H2O <=> trans-3-Chloroacrylic acid + 2 H+ (R05237, EC 1.2.1.3). Catalysed by aldehyde dehydrogenase (NAD+): D0B54_07305.
  cis-3-Chloroallyl aldehyde => cis-3-Chloroacrylic acid. cis-3-Chloroallyl aldehyde + H2O <=> cis-3-Chloroacrylic acid + 2 H+ (R05238, EC 1.2.1.3). Catalysed by aldehyde dehydrogenase (NAD+): D0B54_07305.
